Saccharomyces cerevisiae YJM1356
================================

Carbohydrate-active enzymes of this genome, by CAZy family (locus or protein name [GenBank protein]).
Taxonomy ID: 1294354
Lineage: cellular organisms; Eukaryota; Opisthokonta; Fungi; Dikarya; Ascomycota; saccharomyceta; Saccharomycotina; Saccharomycetes; Saccharomycetales; Saccharomycetaceae; Saccharomyces; Saccharomyces cerevisiae
Glycoside Hydrolases (GH) in 52 proteins; GlycosylTransferases (GT) in 66 proteins; Carbohydrate Esterases (CE) in 2 proteins; Auxiliary Activitys (AA) in 6 proteins; Carbohydrate-Binding Modules (CBM) in 15 proteins

GH5 (5): H802_YJM1356B00163 [AJQ12670.1]; H802_YJM1356I00184 [AJR47599.1]; H802_YJM1356O00360 (Spr1) [AJT98485.1]; H802_YJM1356L05129 (Exg1) [AJV56666.1]; H802_YJM1356D00491 (Exg2) [AJU97244.1]
GH13 (3): H802_YJM1356G00542 (Ima1) (fragment) [AJS24582.1]; H802_YJM1356G00542 (Ima1) (fragment) [AJS24581.1]; H802_YJM1356O00010 (Ima2) [AJT98173.1]
GH13+GH133 (1): H802_YJM1356P00458 (Gdb1) [AJW00744.1]
GH15 (1): H802_YJM1356I00078 (Sga1) [AJR47503.1]
GH16 (3): H802_YJM1356G00393 (Skn1) [AJS24444.1]; H802_YJM1356G00445 (Crh1) [AJS24488.1]; H802_YJM1356P00431 (Kre6) [AJW00719.1]
GH17 (4): H802_YJM1356G00233 (Scw11) [AJS24299.1]; H802_YJM1356G00537 (Bgl2) [AJS24575.1]; H802_YJM1356G00534 (Scw4) [AJS24572.1]; H802_YJM1356M00463 (Scw10) [AJS86616.1]
GH18 (1): H802_YJM1356D00583 (Cts2) [AJU97328.1]
GH18+CBM19 (1): H802_YJM1356L05116 (Cts1) [AJV56653.1]
GH31 (1): H802_YJM1356B00335 (Rot2) [AJQ12837.1]
GH32 (1): H802_YJM1356I00011 (Suc2) [AJR47440.2]
GH37 (2): H802_YJM1356B00108 (Nth2) [AJQ12621.1]; H802_YJM1356D00238 (Nth1) [AJU97006.1]
GH38 (1): H802_YJM1356G00107 (Ams1) [AJS24187.1]
GH47 (3): H802_YJM1356H00267 (Mnl1) [AJU16495.1]; H802_YJM1356L00120 (Mnl2) [AJV56462.1]; H802_YJM1356J00343 (Mns1) [AJV42443.1]
GH63 (1): H802_YJM1356G00234 (Cwh41) [AJS24300.1]
GH65 (1): H802_YJM1356P00302 (Ath1) [AJW00602.1]
GH72 (3): H802_YJM1356M00366 (Gas3) [AJS86524.1]; H802_YJM1356O00034 (Gas4) [AJT98193.1]; H802_YJM1356O00138 (Gas5) [AJT98286.1]
GH72+CBM43 (2): H802_YJM1356M00465 (Gas1) [AJS86618.1]; H802_YJM1356L05172 (Gas2) [AJV56700.1]
GH76 (2): H802_YJM1356K00177 (Dcw1) [AJS46931.1]; H802_YJM1356M00390 (Dfg5) [AJS86548.1]
GH81 (2): H802_YJM1356N00398 (Dse4) [AJT22749.1]; H802_YJM1356L00200 (Acf2) [AJV56536.1]
GH132 (5): H802_YJM1356I00052 (Sim1) [AJR47480.1]; H802_YJM1356K00267 (Uth1) [AJS47012.1]; H802_YJM1356M00398 [AJS86555.1]; H802_YJM1356N00259 (Sun4) [AJT22626.1]; H802_YJM1356J00096 (Nca3) [AJV42227.1]
GHnc (5): H802_YJM1356B00186 (Ecm33) [AJQ12692.1]; H802_YJM1356C00024 (Sps22) [AJQ31879.1]; H802_YJM1356M00346 [AJS86505.1]; H802_YJM1356D00291 (Pst1) [AJU97055.1]; H802_YJM1356D00728 (Sps2) [AJU97467.1]
GT1 (3): H802_YJM1356B00179 (Alg14) [AJQ12685.1]; H802_YJM1356G00214 (Alg13) [AJS24283.1]; H802_YJM1356L05025 (Atg26) [AJV56568.1]
GT2 (5): H802_YJM1356B00144 (Chs2) [AJQ12653.1]; H802_YJM1356B00129 (Chs3) [AJQ12641.1]; H802_YJM1356N00136 (Chs1) [AJT22506.1]; H802_YJM1356P00457 (Dpm1) [AJW00743.1]; H802_YJM1356P00052 (Alg5) [AJW00362.1]
GT3 (2): H802_YJM1356L05089 (Gsy2) [AJV56627.1]; H802_YJM1356F00082 (Gsy1) [AJV22769.1]
GT4 (3): H802_YJM1356G00195 (Alg2) [AJS24268.1]; H802_YJM1356N00276 (Alg11) [AJT22641.1]; H802_YJM1356P00104 (Spt14) [AJW00412.1]
GT8 (2): H802_YJM1356O00486 (Gnt1) [AJT98603.1]; H802_YJM1356J00075 (Glg2) [AJV42206.1]
GT15 (9): H802_YJM1356B00305 (Ktr4) [AJQ12809.1]; H802_YJM1356B00313 (Ktr3) [AJQ12817.1]; H802_YJM1356I00093 (Ktr7) [AJR47516.1]; H802_YJM1356K00285 (Ktr2) [AJS47029.1]; H802_YJM1356N00299 (Ktr5) [AJT22660.1]; H802_YJM1356O00271 (Ktr1) [AJT98404.1]; H802_YJM1356D00691 (Kre2) [AJU97432.1]; H802_YJM1356P00225 (Ktr6) [AJW00528.1]; H802_YJM1356J00073 (Yur1) [AJV42204.1]
GT20 (4): H802_YJM1356B00233 (Tps1) [AJQ12737.1]; H802_YJM1356M00034 (Tsl1) [AJS86223.1]; H802_YJM1356M00416 (Tps3) [AJS86571.1]; H802_YJM1356D00312 (Tps2) [AJU97074.1]
GT22 (4): H802_YJM1356G00119 (Gpi10) [AJS24199.1]; H802_YJM1356N00358 (Alg12) [AJT22713.1]; H802_YJM1356N00113 (Alg9) [AJT22483.1]; H802_YJM1356O00318 (Smp3) [AJT98446.1]
GT24 (1): H802_YJM1356O00499 (Kre5) [AJT98616.1]
GT32 (4): H802_YJM1356B00267 (Csh1) [AJQ12771.1]; H802_YJM1356G00223 (Och1) [AJS24290.1]; H802_YJM1356P00221 (Sur1) [AJW00525.1]; H802_YJM1356J00289 (Hoc1) [AJV42395.1]
GT33 (1): H802_YJM1356B00219 (Alg1) [AJQ12723.1]
GT34 (2): H802_YJM1356D00475 (Mnn10) [AJU97228.1]; H802_YJM1356J00032 (Mnn11) [AJV42166.1]
GT35 (1): H802_YJM1356P00434 (Gph1) [AJW00721.1]
GT39 (6): H802_YJM1356A00041 (Pmt2) [AJO96353.1]; H802_YJM1356G00455 (Pmt6) [AJS24497.1]; H802_YJM1356O00487 (Pmt3) [AJT98604.1]; H802_YJM1356D00148 (Pmt5) [AJU96923.1]; H802_YJM1356D00147 (Pmt1) [AJU96922.1]; H802_YJM1356J00356 (Pmt4) [AJV42456.1]
GT48 (3): H802_YJM1356G00293 (Gsc2) [AJS24355.1]; H802_YJM1356M00464 (Fks3) [AJS86617.1]; H802_YJM1356L05171 (Fks1) [AJV56699.1]
GT50 (1): H802_YJM1356J00232 (Gpi14) [AJV42345.1]
GT57 (2): H802_YJM1356O00172 (Alg6) [AJT98316.1]; H802_YJM1356O00239 (Alg8) [AJT98375.1]
GT58 (1): H802_YJM1356B00026 (Alg3) [AJQ12543.1]
GT59 (1): H802_YJM1356G00485 (Die2) [AJS24524.1]
GT62 (3): H802_YJM1356M00017 (Van1) [AJS86208.1]; H802_YJM1356E00040 (Anp1) [AJU48569.1]; H802_YJM1356P00228 (Mnn9) [AJW00531.1]
GT66 (1): H802_YJM1356G00238 (Stt3) [AJS24304.1]
GT71 (6): H802_YJM1356B00121 (Mnn2) [AJQ12633.1]; H802_YJM1356I00161 (Mnt3) [AJR47578.1]; H802_YJM1356G00007 (Mnt2) [AJS24093.1]; H802_YJM1356N00391 (Mnt4) [AJT22743.1]; H802_YJM1356E00080 (Mnn1) [AJU48602.1]; H802_YJM1356J00029 (Mnn5) [AJV42163.1]
GT76 (1): H802_YJM1356B00111 (Gpi18) [AJQ12624.1]
CE4 (2): H802_YJM1356L05135 (Cda1) [AJV56671.1]; H802_YJM1356L05137 (Cda2) [AJV56673.1]
AA1 (3): H802_YJM1356M00200 (Fet3) [AJS86369.1]; H802_YJM1356D00713 (Gmc1) [AJU97454.1]; H802_YJM1356F00020 (Fet5) [AJV22718.1]
AA6 (3): H802_YJM1356B00158 (Rfs1) [AJQ12666.1]; H802_YJM1356C00069 (Ycp4) [AJQ31921.1]; H802_YJM1356D00267 (Pst2) [AJU97033.1]
CBM18+GH16 (2): H802_YJM1356E00036 (Utr2) [AJU48565.1]; H802_YJM1356L05047 (Crr1) [AJV56590.1]
CBM21 (4): H802_YJM1356I00130 (Pig2) [AJR47550.1]; H802_YJM1356E00144 (Gip2) [AJU48661.1]; H802_YJM1356O00347 (Gac1) [AJT98474.1]; H802_YJM1356L05105 (Pig1) [AJV56642.1]
CBM48 (5): H802_YJM1356G00054 (Sip2) [AJS24139.1]; H802_YJM1356N00153 (Mdg1) [AJT22523.1]; H802_YJM1356E00112 (Gal83) [AJU48631.1]; H802_YJM1356H00207 (Crp1) [AJU16438.1]; H802_YJM1356P00093 (Uip4) [AJW00402.1]
CBM48+GH13 (1): H802_YJM1356E00069 (Glc3) [AJU48593.1]